One subsystem of 10089 (GEMsforTrophicLevels), a genome-scale metabolic model of Mus caroli: 12 reactions.

1. Binding of Betaglucans with Glycocholate
   glycocholate + Beta-Glucans => Beta Glucan-Glycocholate Complex  (extracellular)
   Evidence: PMID 17251929

2. Binding of Betaglucans with Taurocholate
   taurocholate + Beta-Glucans => Beta Glucan-Taurocholic Acid Complex  (extracellular)
   Evidence: PMID 17251929

3. Binding of Betaglucans with Taurodeoxycholate
   Beta-Glucans + taurodeoxycholate => Beta Glucan-Taurodeoxycholic Acid Complex  (extracellular)
   Evidence: PMID 17251929

4. Binding of Guar Gums with Deoxyxholic Acid
   3alpha,12alpha-dihydroxy-5beta-cholanate + Gums => Guar Gum-Deoxyxholic Acid Complex  (extracellular)
   Evidence: PMID 21611850, 7825524

5. Binding of Guar Gums with Glycocholate
   glycocholate + Gums => Guar Gum-Glycocholate Complex  (extracellular)
   Evidence: PMID 21611850, 7825524

6. Binding of Guar Gums with Taurocholate
   taurocholate + Gums => Guar Gum-Taurocholic Acid Complex  (extracellular)
   Evidence: PMID 21611850, 7825524

7. Binding of Pectins with Deoxycholic Acid
   H+ + 3alpha,12alpha-dihydroxy-5beta-cholanate + Pectin => Pectin-Deoxycholic Acid Complex  (extracellular)
   Evidence: PMID 16925468, 12537466, 9808647

8. Binding of Pectins with Glycocholate
   glycocholate + H+ + Pectin => Pectin-Glycocholate Complex  (extracellular)
   Evidence: PMID 16925468, 12537466, 9808647

9. Binding of Pectins with Taurocholate
   H+ + taurocholate + Pectin => Pectin-Taurocholic Acid Complex  (extracellular)
   Evidence: PMID 16925468, 12537466, 9808647

10. Binding of Psyllium with Glycocholate
   glycocholate + Psyllium => Psillium-Glycocholic Acid Complex  (extracellular)

11. Binding of Psyllium with Taurocholate
   taurocholate + Psyllium => Psyllium-Taurocholic Acid Complex  (extracellular)

12. Binding of Psyllium with Taurodeoxycholate
   taurodeoxycholate + Psyllium => Psyllium-Taurodeoxycholic Acid Complex  (extracellular)

Subsystem: Dietary fiber binding